# Sevir.5G032600 targets

Organism: Setaria viridis
Source: PlantRegMap
Method: promoter motif matches that lie in conserved elements or pass the FunTFBS conservation filter

Targets with a functional binding site (FunTFBS) (24):
Sevir.1G016500, Sevir.1G073600, Sevir.1G209700, Sevir.1G219800, Sevir.1G261500, Sevir.1G368900, Sevir.1G369000, Sevir.2G064100, Sevir.3G115100, Sevir.4G094000, Sevir.4G200800, Sevir.5G117100, Sevir.5G300700, Sevir.5G310000, Sevir.5G364500, Sevir.5G469700, Sevir.6G076500, Sevir.7G233700, Sevir.8G001800, Sevir.8G081300, Sevir.9G039600, Sevir.9G348800, Sevir.9G348900, Sevir.9G539900

Targets with a motif in a conserved element (86):
Sevir.1G013500, Sevir.1G047200, Sevir.1G111200, Sevir.1G180700, Sevir.1G207700, Sevir.1G209800, Sevir.1G241500, Sevir.1G253100, Sevir.1G258100, Sevir.1G276400, Sevir.1G298100, Sevir.1G298600, Sevir.1G330000, Sevir.1G336600, Sevir.1G374300, Sevir.2G031800, Sevir.2G056600, Sevir.2G117100, Sevir.2G141500, Sevir.2G174100, Sevir.2G175100, Sevir.2G184800, Sevir.2G200400, Sevir.2G214000, Sevir.2G214100,
Sevir.2G246500, Sevir.2G313000, Sevir.2G345900, Sevir.2G356600, Sevir.2G362500, Sevir.2G381500, Sevir.2G383800, Sevir.2G394600, Sevir.2G430600, Sevir.3G015700, Sevir.3G082600, Sevir.3G147700, Sevir.3G164200, Sevir.3G198400, Sevir.3G252600, Sevir.3G303100, Sevir.4G004800, Sevir.4G032900, Sevir.4G082500, Sevir.4G118700, Sevir.4G278000, Sevir.4G293700, Sevir.5G021900, Sevir.5G030400, Sevir.5G072200,
Sevir.5G073900, Sevir.5G102300, Sevir.5G102400, Sevir.5G114600, Sevir.5G135600, Sevir.5G178300, Sevir.5G232300, Sevir.5G262800, Sevir.5G334600, Sevir.5G356200, Sevir.5G376400, Sevir.5G389900, Sevir.5G402700, Sevir.5G402800, Sevir.5G477300, Sevir.6G230300, Sevir.7G056600, Sevir.7G118400, Sevir.7G141100, Sevir.7G144900, Sevir.7G215900, Sevir.7G223900, Sevir.7G242400, Sevir.7G242800, Sevir.7G273000,
Sevir.7G308900, Sevir.9G201000, Sevir.9G253100, Sevir.9G315700, Sevir.9G330900, Sevir.9G337400, Sevir.9G443900, Sevir.9G450000, Sevir.9G452900, Sevir.9G485600, Sevir.9G582100
